# Lysine biosynthesis - Corynebacterium uterequi
KEGG pathway cut00300
Organism: Corynebacterium uterequi (Prokaryotes > Bacteria > Actinomycetota > Corynebacterium)
Projected from a reference pathway through KEGG orthologs, so not all of it need apply to this organism.
Class: Metabolism > Amino acid metabolism

Lysine biosynthesis, succinyl-DAP pathway, aspartate => lysine (module M00016, complete in this genome)
1) L-Aspartate => 4-Phospho-L-aspartate. ATP + L-Aspartate <=> ADP + 4-Phospho-L-aspartate (R00480, EC 2.7.2.4). Catalysed by aspartate kinase: lysC (CUTER_00730).
2) 4-Phospho-L-aspartate => L-Aspartate 4-semialdehyde. L-Aspartate 4-semialdehyde + Orthophosphate + NADP+ <=> 4-Phospho-L-aspartate + NADPH + H+ (R02291, EC 1.2.1.11). Catalysed by aspartate-semialdehyde dehydrogenase: asd (CUTER_00735).
3) L-Aspartate 4-semialdehyde => (2S,4S)-4-Hydroxy-2,3,4,5-tetrahydrodipicolinate. L-Aspartate 4-semialdehyde + Pyruvate <=> (2S,4S)-4-Hydroxy-2,3,4,5-tetrahydrodipicolinate + H2O (R10147, EC 4.3.3.7). Catalysed by 4-hydroxy-tetrahydrodipicolinate synthase: CUTER_03700, dapA (CUTER_06625).
4) (2S,4S)-4-Hydroxy-2,3,4,5-tetrahydrodipicolinate => 2,3,4,5-Tetrahydrodipicolinate. 2,3,4,5-Tetrahydrodipicolinate + NAD+ + H2O <=> (2S,4S)-4-Hydroxy-2,3,4,5-tetrahydrodipicolinate + NADH + H+ (R04198, EC 1.17.1.8). Catalysed by 4-hydroxy-tetrahydrodipicolinate reductase: dapB (CUTER_06635). Alternatively: 2,3,4,5-Tetrahydrodipicolinate + NADP+ + H2O <=> (2S,4S)-4-Hydroxy-2,3,4,5-tetrahydrodipicolinate + NADPH + H+ (R04199, EC 1.17.1.8). Catalysed by 4-hydroxy-tetrahydrodipicolinate reductase: dapB.
5) 2,3,4,5-Tetrahydrodipicolinate => N-Succinyl-2-L-amino-6-oxoheptanedioate. Succinyl-CoA + 2,3,4,5-Tetrahydrodipicolinate + H2O <=> CoA + N-Succinyl-2-L-amino-6-oxoheptanedioate (R04365, EC 2.3.1.117). Catalysed by 2,3,4,5-tetrahydropyridine-2,6-dicarboxylate N-succinyltransferase: CUTER_04085, CUTER_04095.
6) N-Succinyl-2-L-amino-6-oxoheptanedioate <=> N-Succinyl-LL-2,6-diaminoheptanedioate. N-Succinyl-LL-2,6-diaminoheptanedioate + 2-Oxoglutarate <=> N-Succinyl-2-L-amino-6-oxoheptanedioate + L-Glutamate (R04475, EC 2.6.1.17). Catalysed by acetylornithine/N-succinyldiaminopimelate aminotransferase: argD (CUTER_05065).
7) N-Succinyl-LL-2,6-diaminoheptanedioate => LL-2,6-Diaminoheptanedioate. N-Succinyl-LL-2,6-diaminoheptanedioate + H2O <=> Succinate + LL-2,6-Diaminoheptanedioate (R02734, EC 3.5.1.18). Catalysed by succinyl-diaminopimelate desuccinylase: dapE (CUTER_04100).
8) LL-2,6-Diaminoheptanedioate <=> meso-2,6-Diaminoheptanedioate (R02735, EC 5.1.1.7). Catalysed by diaminopimelate epimerase: dapF (CUTER_06520).
9) meso-2,6-Diaminoheptanedioate => L-Lysine. meso-2,6-Diaminoheptanedioate <=> L-Lysine + CO2 (R00451, EC 4.1.1.20). Catalysed by diaminopimelate decarboxylase: lysA (CUTER_04325).

Further reactions
  meso-2,6-Diaminoheptanedioate => UDP-N-acetylmuramoyl-L-alanyl-gamma-D-glutamyl-meso-2,6-diaminopimelate. ATP + UDP-N-acetylmuramoyl-L-alanyl-D-glutamate + meso-2,6-Diaminoheptanedioate <=> ADP + Orthophosphate + UDP-N-acetylmuramoyl-L-alanyl-gamma-D-glutamyl-meso-2,6-diaminopimelate (R02788, EC 6.3.2.13). Catalysed by UDP-N-acetylmuramoyl-L-alanyl-D-glutamate--2,6-diaminopimelate ligase: murE (CUTER_07370).
  UDP-N-acetylmuramoyl-L-alanyl-gamma-D-glutamyl-meso-2,6-diaminopimelate => UDP-N-acetylmuramoyl-L-alanyl-D-glutamyl-6-carboxy-L-lysyl-D-alanyl-D-alanine. ATP + UDP-N-acetylmuramoyl-L-alanyl-gamma-D-glutamyl-meso-2,6-diaminopimelate + D-Alanyl-D-alanine <=> ADP + Orthophosphate + UDP-N-acetylmuramoyl-L-alanyl-D-glutamyl-6-carboxy-L-lysyl-D-alanyl-D-alanine (R04617, EC 6.3.2.10). Catalysed by UDP-N-acetylmuramoyl-tripeptide--D-alanyl-D-alanine ligase: murF (CUTER_07365).
  L-Homoserine <=> L-Aspartate 4-semialdehyde. L-Homoserine + NAD+ <=> L-Aspartate 4-semialdehyde + NADH + H+ (R01773, EC 1.1.1.3). Catalysed by homoserine dehydrogenase: hom (CUTER_04330).
  L-Homoserine <=> L-Aspartate 4-semialdehyde. L-Homoserine + NADP+ <=> L-Aspartate 4-semialdehyde + NADPH + H+ (R01775, EC 1.1.1.3). Catalysed by homoserine dehydrogenase: hom.

Modules complete in this genome
  Lysine biosynthesis, succinyl-DAP pathway, aspartate => lysine (M00016)
